Peroxisome - Metarhizium brunneum
KEGG pathway mbrn04146
Organism: Metarhizium brunneum (Eukaryotes > Fungi > Ascomycetes > Sordariomycetes)
Derived from the reference map by orthology, which does not show that the pathway is active here.
Class: Cellular Processes > Transport and catabolism

## Interactions and regulation (reference wiring, genes placed by orthology)
- Key: -> activation, -| inhibition, => induced expression, =| repressed expression, --- binding, -+- dissociation, ..> indirect effect, -/- lost interaction, ... state change.
- PEX1 is linked to PEX6 (relation type not given)
- pex7 is linked to PAY32 (relation type not given)
- PAY32 is linked to PEX14 (relation type not given)
- PEX13 is linked to PEX14 (relation type not given)

## Genes
- icdA (26241386): isocitrate dehydrogenase [K00031; EC 1.1.1.42]
- hxA (26244074): xanthine dehydrogenase/oxidase [K00106; EC 1.17.1.4, 1.17.3.2]
- POX1 (26239905): acyl-CoA oxidase [K00232; EC 1.3.3.6]
- ACX1 (26246966): acyl-CoA oxidase [K00232; EC 1.3.3.6]
- OXDA (26238088): D-amino-acid oxidase [K00273; EC 1.4.3.3]
- dao1_0 (26239906): D-amino-acid oxidase [K00273; EC 1.4.3.3]
- dao1_1 (26247253): D-amino-acid oxidase [K00273; EC 1.4.3.3]
- fap1_0 (26239808): sarcosine oxidase / L-pipecolate oxidase [K00306; EC 1.5.3.1, 1.5.3.7]
- fap2_0 (26239840): sarcosine oxidase / L-pipecolate oxidase [K00306; EC 1.5.3.1, 1.5.3.7]
- G6M90_00g029830 (26245824): sarcosine oxidase / L-pipecolate oxidase [K00306; EC 1.5.3.1, 1.5.3.7]
- fap1_1 (26246192): sarcosine oxidase / L-pipecolate oxidase [K00306; EC 1.5.3.1, 1.5.3.7]
- fap2_2 (26246924): sarcosine oxidase / L-pipecolate oxidase [K00306; EC 1.5.3.1, 1.5.3.7]
- CAT2 (26239175): carnitine O-acetyltransferase [K00624; EC 2.3.1.7]
- G6M90_00g035130 (26239470): carnitine O-acetyltransferase [K00624; EC 2.3.1.7]
- AGX1 (26241928): alanine-glyoxylate transaminase / serine-glyoxylate transaminase / serine-pyruvate transaminase [K00830; EC 2.6.1.44, 2.6.1.45, 2.6.1.51]
- ERG12_0 (26237981): mevalonate kinase [K00869; EC 2.7.1.36]
- ERG12_2 (26243648): mevalonate kinase [K00869; EC 2.7.1.36]
- ERG12_1 (26247579): mevalonate kinase [K00869; EC 2.7.1.36]
- liuE (26239448): hydroxymethylglutaryl-CoA lyase [K01640; EC 4.1.3.4]
- HMGCL (26247409): hydroxymethylglutaryl-CoA lyase [K01640; EC 4.1.3.4]
- cefD2 (26243454): alpha-methylacyl-CoA racemase [K01796; EC 5.1.99.4]
- LACS7_0 (26239416): long-chain-fatty-acid---CoA ligase [K01897; EC 6.2.1.3]
- FUM16 (26239724): long-chain-fatty-acid---CoA ligase [K01897; EC 6.2.1.3]
- LACS7_1 (26240900): long-chain-fatty-acid---CoA ligase [K01897; EC 6.2.1.3]
- NUDT12 (26246175): NAD+ diphosphatase [K03426; EC 3.6.1.22]
- cat-3 (26238555): catalase [K03781; EC 1.11.1.6]
- cta1 (26238646): catalase [K03781; EC 1.11.1.6]
- CTA1 (26238900): catalase [K03781; EC 1.11.1.6]
- CRPE (26239371): catalase [K03781; EC 1.11.1.6]
- cat-1 (26241290): catalase [K03781; EC 1.11.1.6]
- easC_2 (26246260): catalase [K03781; EC 1.11.1.6]
- CAT1 (26247877): catalase [K03781; EC 1.11.1.6]
- SOD2 (26239018): superoxide dismutase, Fe-Mn family [K04564; EC 1.15.1.1]
- G6M90_00g103350 (26240436): superoxide dismutase, Fe-Mn family [K04564; EC 1.15.1.1]
- sod-2 (90967700): superoxide dismutase, Fe-Mn family [K04564; EC 1.15.1.1]
- SOD1 (26243035): superoxide dismutase, Cu-Zn family [K04565; EC 1.15.1.1]
- PEX2 (26245337): peroxin-2 [K06664; EC 2.3.2.27, 2.3.2.36]
- POT1_0 (26238883): acetyl-CoA acyltransferase 1 [K07513; EC 2.3.1.16]
- POT1_1 (26239676): acetyl-CoA acyltransferase 1 [K07513; EC 2.3.1.16]
- Acaa1b (26239966): acetyl-CoA acyltransferase 1 [K07513; EC 2.3.1.16]
- EPHX2_1 (26243586): soluble epoxide hydrolase / lipid-phosphate phosphatase [K08726; EC 3.3.2.10, 3.1.3.76]
- SCP2_0 (26241876): sterol carrier protein 2 [K08764; EC 2.3.1.176]
- pmp20 (26240292): peroxiredoxin 5 [K11187; EC 1.11.1.24]
- haox (26244039): (S)-2-hydroxy-acid oxidase [K11517; EC 1.1.3.15]
- SPS19 (26240521): 2,4-dienoyl-CoA reductase [(3E)-enoyl-CoA-producing], peroxisomal [K13237; EC 1.3.1.124]
- Eci2 (26243115): Delta3-Delta2-enoyl-CoA isomerase [K13239; EC 5.3.3.8]
- ECI1 (26244919): Delta3-Delta2-enoyl-CoA isomerase [K13239; EC 5.3.3.8]
- PEX16 (26243610): peroxin-16 [K13335]
- PEX3 (26238625): peroxin-3 [K13336]
- Pex19 (26238876): peroxin-19 [K13337]
- PEX1 (26238779): peroxin-1 [K13338; EC 3.6.4.-]
- PEX6 (26246142): peroxin-6 [K13339; EC 3.6.4.-]
- pex7 (26237643): peroxin-7 [K13341]
- PAY32 (26240904): peroxin-5 [K13342]
- PEX14 (26239608): peroxin-14 [K13343]
- PEX13 (26242938): peroxin-13 [K13344]
- PEX12 (26237753): peroxin-12 [K13345]
- PEX10 (26240449): peroxin-10 [K13346; EC 2.3.2.27]
- SYM1 (26242816): protein Mpv17 [K13348]
- Pxmp4 (26240716): peroxisomal membrane protein 4 [K13350]
- PEX11 (90967622): peroxin-11B [K13352]
- PMP47B (26242394): solute carrier family 25 (peroxisomal adenine nucleotide transporter), member 17 [K13354]
- ANT1 (26244782): solute carrier family 25 (peroxisomal adenine nucleotide transporter), member 17 [K13354]
- PNC2 (26244798): solute carrier family 25 (peroxisomal adenine nucleotide transporter), member 17 [K13354]
